Organism: Blautia obeum A2-162. Proteins placed by automatic annotation (unreviewed entries).

Member: methylenetetrahydrofolate reductase (NADH) (EC 1.5.1.54); methylenetetrahydrofolate reductase [NAD(P)H] (EC 1.5.1.20). Genes: CK5_28720 (D4LTM1)
  (6S)-5-methyl-5,6,7,8-tetrahydrofolate + NAD(+) = (6R)-5,10-methylene-5,6,7,8-tetrahydrofolate + NADH + H(+) [RHEA:19821]
Member: formate--tetrahydrofolate ligase (EC 6.3.4.3). Genes: fhs (CK5_28620, D4LTL2), fhs (CK5_32720, D4LUL9)
  (6S)-5,6,7,8-tetrahydrofolate + formate + ATP = (6R)-10-formyltetrahydrofolate + ADP + phosphate [RHEA:20221]
Member: methylenetetrahydrofolate dehydrogenase (NADP(+)) (EC 1.5.1.5); methenyltetrahydrofolate cyclohydrolase (EC 3.5.4.9). Genes: folD (CK5_28600, D4LTL0)
  (6R)-5,10-methylene-5,6,7,8-tetrahydrofolate + NADP(+) = (6R)-5,10-methenyltetrahydrofolate + NADPH [RHEA:22812]
  (6R)-5,10-methenyltetrahydrofolate + H2O = (6R)-10-formyltetrahydrofolate + H(+) [RHEA:23700]

Pathway: tetrahydrofolate interconversion (one-carbon metabolism) in Blautia obeum A2-162.
